Organism: Kribbella antiqua. Proteins placed by automatic annotation (unreviewed entries).

Sub-pathway: UDP from UMP (UMPK route)
Step 1 of 1: UMP kinase (EC 2.7.4.22). Genes: pyrH (EV646_11852, A0A4R2I9V0), pyrH (EV646_10147, A0A4R2J7C4)
  UMP + ATP = UDP + ADP [RHEA:24400]

Sub-pathway: CTP from UDP
Step 2 of 2: CTP synthase (glutamine hydrolyzing) (EC 6.3.4.2). Genes: EV646_106277 (A0A4R2ISH3)
  UTP + L-glutamine + ATP + H2O = CTP + L-glutamate + ADP + phosphate + 2 H(+) [RHEA:26426]
Step 2 of 2: CTP synthase (glutamine hydrolyzing) (EC 6.3.4.2). Genes: pyrG (EV646_110375, A0A4V2S3J2)
  UTP + L-glutamine + ATP + H2O = CTP + L-glutamate + ADP + phosphate + 2 H(+) [RHEA:26426]
  L-glutamine + H2O = L-glutamate + NH4(+) [RHEA:15889]
  UTP + NH4(+) + ATP = CTP + ADP + phosphate + 2 H(+) [RHEA:16597]

Pathway: CTP biosynthesis via de novo pathway (pyrimidine metabolism) in Kribbella antiqua.
